Oxidative phosphorylation in Rhodanobacter denitrificans

Class: Energy metabolism. Proteins placed by automatic annotation (unreviewed entries).

Member: cytochrome-c oxidase (EC 7.1.1.9). Genes: R2APBS1_0276 (I4WHY2), R2APBS1_2184 (I4WX98), ctaD (DEO45_12395, A0A368KBM9), ccoN (DEO45_03185, A0A368KII3)
  4 Fe(II)-[cytochrome c] + O2 + 8 H(+)(in) = 4 Fe(III)-[cytochrome c] + 2 H2O + 4 H(+)(out) [RHEA:11436]
Other members. Genes: R2APBS1_1694 (M4NDL6), R2APBS1_2187 (M4NES3), ccoP (DEO45_03200, A0A368KI00)
